One subsystem of ecModel_batch_curated (Yeast-Species-GEMs, ec_Tetrapisispora_phaffii_GEM), a genome-scale metabolic model of Tetrapisispora phaffii: 36 reactions and 17 genes.

1. acetylglutamate kinase, EC 1.2.1.38, 2.7.2.8
   ATP + N-acetyl-L-glutamate => ADP + N-acetyl-L-gamma-glutamyl phosphate  (mitochondrion)
   Genes: G8BYH3_TETPH

2. N-acetyl-g-glutamyl-phosphate reductase, EC 1.2.1.38, 2.7.2.8
   H+ + N-acetyl-L-gamma-glutamyl phosphate + NADPH => 2-acetamido-5-oxopentanoate + NADP(+) + phosphate  (mitochondrion)
   Genes: G8BYH3_TETPH

3. acteylornithine transaminase, EC 2.6.1.11
   2-acetamido-5-oxopentanoate + L-glutamate => 2-oxoglutarate + N(2)-acetyl-L-ornithine  (mitochondrion)
   Genes: G8C2D2_TETPH

4. L-alanine transaminase, EC 2.6.1.2
   2-oxoglutarate + L-alanine => L-glutamate + pyruvate  (mitochondrion)
   Genes: G8BMY5_TETPH or G8BYF6_TETPH

5. aspartate transaminase, EC 2.6.1.1
   L-glutamate + oxaloacetate => 2-oxoglutarate + L-aspartate  (mitochondrion)
   Genes: G8BW78_TETPH

6. L-erythro-4-hydroxyglutamate:2-oxoglutarate aminotransferase, EC 2.6.1.1
   2-oxoglutarate + erythro-4-hydroxy-L-glutamic acid => 4-hydroxy-2-oxoglutarate + L-glutamate  (mitochondrion)
   Genes: G8BW78_TETPH

7. L-alanine transaminase (reversible), EC 2.6.1.2
   L-glutamate + pyruvate => 2-oxoglutarate + L-alanine  (mitochondrion)
   Genes: G8BMY5_TETPH or G8BYF6_TETPH

8. N-acteylglutamate synthase (arm)
   acetyl-CoA + L-glutamate => pmet_r_0761  (mitochondrion)
   Genes: G8BXJ2_TETPH or G8C065_TETPH

9. N-acteylglutamate synthase (No1)
   pmet_r_0761 [mitochondrion] + 1.1273e-06 prot_G8BXJ2 [cytoplasm] => CoA [mitochondrion] + H+ [mitochondrion] + N-acetyl-L-glutamate [mitochondrion]
   Genes: G8BXJ2_TETPH

10. N-acteylglutamate synthase (reversible) (arm)
   CoA + H+ + N-acetyl-L-glutamate => pmet_r_0761_REV  (mitochondrion)
   Genes: G8BXJ2_TETPH or G8C065_TETPH

11. N-acteylglutamate synthase (reversible) (No1)
   1.1273e-06 prot_G8BXJ2 [cytoplasm] + pmet_r_0761_REV [mitochondrion] => acetyl-CoA [mitochondrion] + L-glutamate [mitochondrion]
   Genes: G8BXJ2_TETPH

12. ornithine transacetylase (No1)
   L-glutamate [mitochondrion] + N(2)-acetyl-L-ornithine [mitochondrion] + 1.1273e-06 prot_G8C065 [cytoplasm] => N-acetyl-L-glutamate [mitochondrion] + ornithine [mitochondrion]
   Genes: G8C065_TETPH

13. N-acteylglutamate synthase (reversible) (No2)
   1.1273e-06 prot_G8C065 [cytoplasm] + pmet_r_0761_REV [mitochondrion] => acetyl-CoA [mitochondrion] + L-glutamate [mitochondrion]
   Genes: G8C065_TETPH

14. N-acteylglutamate synthase (No2)
   pmet_r_0761 [mitochondrion] + 1.1273e-06 prot_G8C065 [cytoplasm] => CoA [mitochondrion] + H+ [mitochondrion] + N-acetyl-L-glutamate [mitochondrion]
   Genes: G8C065_TETPH

15. allophanate hydrolase, EC 3.5.1.54, 6.3.4.6
   3 H+ + H2O + urea-1-carboxylic acid => 2 ammonium + 2 CO2  (cytoplasm)
   Genes: G8C031_TETPH

16. argininosuccinate lyase, EC 4.3.2.1
   (N(omega)-L-arginino)succinic acid => fumarate + L-arginine  (cytoplasm)
   Genes: G8BN22_TETPH or G8BN23_TETPH

17. argininosuccinate lyase (reversible), EC 4.3.2.1
   fumarate + L-arginine => (N(omega)-L-arginino)succinic acid  (cytoplasm)
   Genes: G8BN22_TETPH or G8BN23_TETPH

18. argininosuccinate synthase (reversible), EC 6.3.4.5
   (N(omega)-L-arginino)succinic acid + AMP + diphosphate + H+ => ATP + L-aspartate + L-citrulline  (cytoplasm)
   Genes: G8BWY5_TETPH

19. argininosuccinate synthase, EC 6.3.4.5
   ATP + L-aspartate + L-citrulline => (N(omega)-L-arginino)succinic acid + AMP + diphosphate + H+  (cytoplasm)
   Genes: G8BWY5_TETPH

20. aspartate transaminase (arm)
   2-oxoglutarate + L-aspartate => pmet_r_0216  (cytoplasm)
   Genes: G8BW38_TETPH or G8BW78_TETPH

21. aspartate transaminase (No1)
   pmet_r_0216 + 8.6266e-07 prot_G8BW38 => L-glutamate + oxaloacetate  (cytoplasm)
   Genes: G8BW38_TETPH

22. glutamate dehydrogenase (NAD) (No1)
   H2O + L-glutamate + NAD + 1.1574e-05 prot_G8BUD0 => 2-oxoglutarate + ammonium + H+ + NADH  (cytoplasm)
   Genes: G8BUD0_TETPH

23. glutamate dehydrogenase (NADP), EC 1.4.1.4
   2-oxoglutarate + ammonium + H+ + NADPH => H2O + L-glutamate + NADP(+)  (cytoplasm)
   Genes: G8C0W9_TETPH

24. glutamine synthetase (No1)
   ammonium + ATP + L-glutamate + 3.9124e-05 prot_G8BP87 => ADP + H+ + L-glutamine + phosphate  (cytoplasm)
   Genes: G8BP87_TETPH

25. aspartate transaminase (reversible) (arm)
   L-glutamate + oxaloacetate => pmet_r_0216_REV  (cytoplasm)
   Genes: G8BW38_TETPH or G8BW78_TETPH

26. aspartate transaminase (reversible) (No1)
   4.8393e-07 prot_G8BW38 + pmet_r_0216_REV => 2-oxoglutarate + L-aspartate  (cytoplasm)
   Genes: G8BW38_TETPH

27. L-erythro-4-hydroxyglutamate:2-oxoglutarate aminotransferase (No1)
   2-oxoglutarate + erythro-4-hydroxy-L-glutamic acid + 8.6266e-07 prot_G8BW38 => 4-hydroxy-2-oxoglutarate + L-glutamate  (cytoplasm)
   Genes: G8BW38_TETPH

28. aspartate transaminase (reversible) (No2)
   4.8393e-07 prot_G8BW78 + pmet_r_0216_REV => 2-oxoglutarate + L-aspartate  (cytoplasm)
   Genes: G8BW78_TETPH

29. aspartate transaminase (No2)
   pmet_r_0216 + 8.6266e-07 prot_G8BW78 => L-glutamate + oxaloacetate  (cytoplasm)
   Genes: G8BW78_TETPH

30. arginase (No1)
   H2O + L-arginine + 5.1728e-07 prot_G8BXN5 => ornithine + urea  (cytoplasm)
   Genes: G8BXN5_TETPH

31. ornithine carbamoyltransferase, EC 2.1.3.3
   carbamoyl phosphate + ornithine => H+ + L-citrulline + phosphate  (cytoplasm)
   Genes: G8BY04_TETPH

32. urea carboxylase, EC 3.5.1.54, 6.3.4.6
   ATP + bicarbonate + urea => ADP + H+ + phosphate + urea-1-carboxylic acid  (cytoplasm)
   Genes: G8C031_TETPH

33. aspartate transaminase (No1)
   2-oxoglutarate [peroxisome] + L-aspartate [peroxisome] + 8.6266e-07 prot_G8BW38 [cytoplasm] => L-glutamate [peroxisome] + oxaloacetate [peroxisome]
   Genes: G8BW38_TETPH

34. tyrosine transaminase (No1)
   3-(4-hydroxyphenyl)pyruvate [peroxisome] + L-glutamate [peroxisome] + 1.9841e-05 prot_G8BW38 [cytoplasm] => 2-oxoglutarate [peroxisome] + L-tyrosine [peroxisome]
   Genes: G8BW38_TETPH

35. L-erythro-4-hydroxyglutamate:2-oxoglutarate aminotransferase (No1)
   2-oxoglutarate [peroxisome] + erythro-4-hydroxy-L-glutamic acid [peroxisome] + 8.6266e-07 prot_G8BW38 [cytoplasm] => 4-hydroxy-2-oxoglutarate [peroxisome] + L-glutamate [peroxisome]
   Genes: G8BW38_TETPH

36. aspartate transaminase (reversible) (No1)
   L-glutamate [peroxisome] + oxaloacetate [peroxisome] + 4.8393e-07 prot_G8BW38 [cytoplasm] => 2-oxoglutarate [peroxisome] + L-aspartate [peroxisome]
   Genes: G8BW38_TETPH

Genes: G8BYH3_TETPH, G8C2D2_TETPH, G8C031_TETPH, G8BN22_TETPH, G8BN23_TETPH, G8BWY5_TETPH, G8BW78_TETPH, G8C0W9_TETPH, G8BMY5_TETPH, G8BYF6_TETPH, G8BY04_TETPH, G8BXN5_TETPH, G8BW38_TETPH, G8BUD0_TETPH, G8BP87_TETPH, G8BXJ2_TETPH, G8C065_TETPH

Subsystem: Arginine biosynthesis